Pyrimidine metabolism - Christensenella minuta
KEGG pathway cmiu00240
Organism: Christensenella minuta (Prokaryotes > Bacteria > Clostridia > Christensenella)
The steps and any description are KEGG's general ones. This genome's genes are matched to them by orthology.
Class: Metabolism > Nucleotide metabolism

De novo pyrimidine biosynthesis, glutamine (+ PRPP) => UMP (module M00051, complete in this genome):
Step 1: L-Glutamine => Carbamoyl phosphate. 2 ATP + L-Glutamine + HCO3- + H2O <=> 2 ADP + Orthophosphate + L-Glutamate + Carbamoyl phosphate (R00575, EC 6.3.5.5). Catalysed by carbamoyl-phosphate synthase large subunit: B1H56_06680; carbamoyl-phosphate synthase small subunit: B1H56_04965.
Step 2: Carbamoyl phosphate => N-Carbamoyl-L-aspartate. Carbamoyl phosphate + L-Aspartate <=> Orthophosphate + N-Carbamoyl-L-aspartate (R01397, EC 2.1.3.2). Catalysed by aspartate carbamoyltransferase catalytic subunit: B1H56_02500; aspartate carbamoyltransferase regulatory subunit: B1H56_02505.
Step 3: N-Carbamoyl-L-aspartate <=> (S)-Dihydroorotate. (S)-Dihydroorotate + H2O <=> N-Carbamoyl-L-aspartate (R01993, EC 3.5.2.3). Catalysed by dihydroorotase: B1H56_04975.
Step 4: (S)-Dihydroorotate <=> Orotate. (S)-Dihydroorotate + NAD+ <=> Orotate + H+ + NADH (R01869, EC 1.3.1.14). Catalysed by dihydroorotate dehydrogenase electron transfer subunit: B1H56_04960; dihydroorotate dehydrogenase (NAD+) catalytic subunit: B1H56_04955.
Step 5: Orotate + 5-Phospho-alpha-D-ribose 1-diphosphate <=> Orotidine 5'-phosphate. Orotidine 5'-phosphate + Diphosphate <=> Orotate + 5-Phospho-alpha-D-ribose 1-diphosphate (R01870, EC 2.4.2.10). Catalysed by orotate phosphoribosyltransferase: B1H56_04950.
Step 6: Orotidine 5'-phosphate => UMP. Orotidine 5'-phosphate <=> UMP + CO2 (R00965, EC 4.1.1.23). Catalysed by orotidine-5'-phosphate decarboxylase: pyrF (B1H56_04970).

Pyrimidine deoxyribonucleotide biosynthesis, UDP => dTTP (module M00938, partly present):
Step 1: UDP => dUDP. dUDP + Thioredoxin disulfide + H2O <=> Thioredoxin + UDP (R02018, EC 1.17.4.1). Catalysed by ribonucleoside-diphosphate reductase alpha chain: B1H56_03205.
Step 2: dUDP <=> dUTP. Reaction R02331. No gene is listed for this step.
Step 3: dUTP => dUMP. dUTP + H2O <=> dUMP + Diphosphate (R02100, EC 3.6.1.23). Catalysed by dUTP diphosphatase: B1H56_10620.
Step 4: dUMP => dTMP. 5,10-Methylenetetrahydrofolate + dUMP + NADPH + H+ <=> Tetrahydrofolate + dTMP + NADP+ (R06613, EC 2.1.1.148). Catalysed by thymidylate synthase (FAD): B1H56_06085.
Step 5: dTMP => dTDP. ATP + dTMP <=> ADP + dTDP (R02094, EC 2.7.4.9). Catalysed by dTMP kinase: B1H56_05665.
Step 6: dTDP <=> dTTP. Reaction R02093. No gene is listed for this step.

Pyrimidine ribonucleotide biosynthesis, UMP => UDP/UTP,CDP/CTP (module M00052, partly present):
Step 1: UMP <=> UDP. ATP + UMP <=> ADP + UDP (R00158, EC 2.7.4.22). Catalysed by uridylate kinase: B1H56_04115.
Step 2: UDP <=> UTP. Reaction R00156. No gene is listed for this step.
Step 3: UTP => CTP. ATP + UTP + Ammonia <=> ADP + Orthophosphate + CTP (R00571, EC 6.3.4.2). Catalysed by CTP synthase: B1H56_02050. Alternatively: ATP + UTP + L-Glutamine + H2O <=> ADP + Orthophosphate + CTP + L-Glutamate (R00573, EC 6.3.4.2). Catalysed by CTP synthase: B1H56_02050.
Step 4: CTP <=> CDP. Reaction R00570. No gene is listed for this step.

Further reactions:
  Uracil => UMP. UMP + Diphosphate <=> Uracil + 5-Phospho-alpha-D-ribose 1-diphosphate (R00966, EC 2.4.2.9). Catalysed by uracil phosphoribosyltransferase: B1H56_00195; pyrimidine operon attenuation protein / uracil phosphoribosyltransferase: B1H56_04985.
  UMP => Uridine. UMP + H2O <=> Uridine + Orthophosphate (R00963, EC 3.1.3.5). Catalysed by 5'-nucleotidase: B1H56_14235; 5'/3'-nucleotidase: B1H56_03555.
  dUMP => dUDP. ATP + dUMP <=> ADP + dUDP (R02098, EC 2.7.4.9). Catalysed by dTMP kinase: B1H56_05665.
  dUMP => Deoxyuridine. dUMP + H2O <=> Deoxyuridine + Orthophosphate (R02102, EC 3.1.3.5, 3.1.3.89). Catalysed by 5'-nucleotidase: B1H56_14235; 5'/3'-nucleotidase: B1H56_03555; 5'-deoxynucleotidase: B1H56_00785.
  dTMP => Thymidine. dTMP + H2O <=> Thymidine + Orthophosphate (R01569, EC 3.1.3.5, 3.1.3.89). Catalysed by 5'-nucleotidase: B1H56_14235; 5'/3'-nucleotidase: B1H56_03555; 5'-deoxynucleotidase: B1H56_00785.
  dTTP => dTMP. dTTP + H2O <=> dTMP + Diphosphate (R11323, EC 3.6.1.-). Catalysed by nucleoside triphosphate pyrophosphatase: maf (B1H56_08400).
  UTP => UMP. UTP + H2O <=> UMP + Diphosphate (R00662, EC 3.6.1.-). Catalysed by nucleoside triphosphate pyrophosphatase: maf.
  UTP => dUTP. UTP + Formate <=> dUTP + CO2 + H2O (R11635, EC 1.1.98.6). Catalysed by ribonucleoside-triphosphate reductase (formate): B1H56_10630, B1H56_12050.
  CTP => CMP. CTP + H2O <=> CMP + Diphosphate (R00515, EC 3.6.1.-). Catalysed by nucleoside triphosphate pyrophosphatase: maf.
  CMP => Cytidine. CMP + H2O <=> Cytidine + Orthophosphate (R00511, EC 3.1.3.5). Catalysed by 5'-nucleotidase: B1H56_14235; 5'/3'-nucleotidase: B1H56_03555.
  CMP <=> CDP. ATP + CMP <=> ADP + CDP (R00512, EC 2.7.4.25). Catalysed by CMP/dCMP kinase: B1H56_03830.
  CDP => dCDP. dCDP + Thioredoxin disulfide + H2O <=> Thioredoxin + CDP (R02024, EC 1.17.4.1). Catalysed by ribonucleoside-diphosphate reductase alpha chain: B1H56_03205.
  dCMP => dUMP. dCMP + H2O <=> dUMP + Ammonia (R01663, EC 3.5.4.12). Catalysed by dCMP deaminase: B1H56_04425.
  dCMP => Deoxycytidine. dCMP + H2O <=> Deoxycytidine + Orthophosphate (R01664, EC 3.1.3.5, 3.1.3.89). Catalysed by 5'-nucleotidase: B1H56_14235; 5'/3'-nucleotidase: B1H56_03555; 5'-deoxynucleotidase: B1H56_00785.
  dCMP <=> dCDP. ATP + dCMP <=> ADP + dCDP (R01665, EC 2.7.4.25). Catalysed by CMP/dCMP kinase: B1H56_03830.
  CTP => dCTP. CTP + Formate <=> dCTP + CO2 + H2O (R11636, EC 1.1.98.6). Catalysed by ribonucleoside-triphosphate reductase (formate): B1H56_10630, B1H56_12050.
  3'-UMP => Uridine. 3'-UMP + H2O <=> Uridine + Orthophosphate (R01877, EC 3.1.3.6). Catalysed by 5'/3'-nucleotidase: B1H56_03555.
  3'-CMP => Cytidine. 3'-CMP + H2O <=> Cytidine + Orthophosphate (R02370, EC 3.1.3.6). Catalysed by 5'/3'-nucleotidase: B1H56_03555.

Modules complete in this genome:
  De novo pyrimidine biosynthesis, glutamine (+ PRPP) => UMP (M00051)
